Glycerophospholipid metabolism in Xanthomonas citri pv vignicola CFBP7111
Subsystem of EMBL GEMs Xanthomonas citri pv vignicola CFBP7111, a genome-scale metabolic model of Xanthomonas citri pv vignicola CFBP7111. It holds 161 reactions and 23 genes.
The model file names no subsystems; reactions are grouped by the subsystem or pathway that their identifiers have in BiGG, VMH, KEGG or MetaCyc, so a group may be only a fragment of its pathway.

- 2-Acyl-sn-glycero-3-phosphoethanolamine (n-C12:0) + ATP + Dodecanoate (n-C12:0) → AMP + Phosphatidylethanolamine (didodecanoyl, n-C12:0) + Diphosphate in the cytosol. 2-acyl-glycerophospho-ethanolamine acyltransferase (n-C12:0), encoded by WP_007971941.1 or WP_089113215.1.
- 2-Acyl-sn-glycero-3-phosphoethanolamine (n-C14:0) + ATP + Tetradecanoate (n-C14:0) → AMP + Phosphatidylethanolamine (ditetradecanoyl, n-C14:0) + Diphosphate in the cytosol. 2-acyl-glycerophospho-ethanolamine acyltransferase (n-C14:0), encoded by WP_007971941.1 or WP_089113215.1.
- 2-Acyl-sn-glycero-3-phosphoethanolamine (n-C14:1) + ATP + Tetradecenoate (n-C14:1) → AMP + Phosphatidylethanolamine (ditetradec-7-enoyl, n-C14:1) + Diphosphate in the cytosol. 2-acyl-glycerophospho-ethanolamine acyltransferase (n-C14:1), encoded by WP_007971941.1 or WP_089113215.1.
- 2-Acyl-sn-glycero-3-phosphoethanolamine (n-C16:0) + ATP + Hexadecanoate (n-C16:0) → AMP + Phosphatidylethanolamine (dihexadecanoyl, n-C16:0) + Diphosphate in the cytosol. 2-acyl-glycerophospho-ethanolamine acyltransferase (n-C16:0) (EC 2.3.1.40), encoded by WP_007971941.1 or WP_089113215.1.
- 2-Acyl-sn-glycero-3-phosphoethanolamine (n-C16:1) + ATP + Hexadecenoate (n-C16:1) → AMP + Phosphatidylethanolamine (dihexadec-9enoyl, n-C16:1) + Diphosphate in the cytosol. 2-acyl-glycerophospho-ethanolamine acyltransferase (n-C16:1), encoded by WP_007971941.1 or WP_089113215.1.
- 2-Acyl-sn-glycero-3-phosphoethanolamine (n-C18:0) + ATP + Octadecanoate (n-C18:0) → AMP + Phosphatidylethanolamine (dioctadecanoyl, n-C18:0) + Diphosphate in the cytosol. 2-acyl-glycerophospho-ethanolamine acyltransferase (n-C18:0) (EC 2.3.1.40), encoded by WP_007971941.1 or WP_089113215.1.
- 2-Acyl-sn-glycero-3-phosphoethanolamine (n-C18:1) + ATP + Octadecenoate (n-C18:1) → AMP + Phosphatidylethanolamine (dioctadec-11-enoyl, n-C18:1) + Diphosphate in the cytosol. 2-acyl-glycerophospho-ethanolamine acyltransferase (n-C18:1), encoded by WP_007971941.1 or WP_089113215.1.
- 2-Acyl-sn-glycero-3-phosphoglycerol (n-C12:0) + ATP + Dodecanoate (n-C12:0) → AMP + Phosphatidylglycerol (didodecanoyl, n-C12:0) + Diphosphate in the cytosol. 2-acyl-glycerophospho-glycerol acyltransferase (n-C12:0), encoded by WP_007971941.1 or WP_089113215.1.
- 2-Acyl-sn-glycero-3-phosphoglycerol (n-C14:0) + ATP + Tetradecanoate (n-C14:0) → AMP + Phosphatidylglycerol (ditetradecanoyl, n-C14:0) + Diphosphate in the cytosol. 2-acyl-glycerophospho-glycerol acyltransferase (n-C14:0), encoded by WP_007971941.1 or WP_089113215.1.
- 2-Acyl-sn-glycero-3-phosphoglycerol (n-C14:1) + ATP + Tetradecenoate (n-C14:1) → AMP + Phosphatidylglycerol (ditetradec-7-enoyl, n-C14:1) + Diphosphate in the cytosol. 2-acyl-glycerophospho-glycerol acyltransferase (n-C14:1), encoded by WP_007971941.1 or WP_089113215.1.
- 2-Acyl-sn-glycero-3-phosphoglycerol (n-C16:0) + ATP + Hexadecanoate (n-C16:0) → AMP + Phosphatidylglycerol (dihexadecanoyl, n-C16:0) + Diphosphate in the cytosol. 2-acyl-glycerophospho-glycerol acyltransferase (n-C16:0), encoded by WP_007971941.1 or WP_089113215.1.
- 2-Acyl-sn-glycero-3-phosphoglycerol (n-C16:1) + ATP + Hexadecenoate (n-C16:1) → AMP + Phosphatidylglycerol (dihexadec-9-enoyl, n-C16:1) + Diphosphate in the cytosol. 2-acyl-glycerophospho-glycerol acyltransferase (n-C16:1), encoded by WP_007971941.1 or WP_089113215.1.
- 2-Acyl-sn-glycero-3-phosphoglycerol (n-C18:0) + ATP + Octadecanoate (n-C18:0) → AMP + Phosphatidylglycerol (dioctadecanoyl, n-C18:0) + Diphosphate in the cytosol. 2-acyl-glycerophospho-glycerol acyltransferase (n-C18:0), encoded by WP_007971941.1 or WP_089113215.1.
- 2-Acyl-sn-glycero-3-phosphoglycerol (n-C18:1) + ATP + Octadecenoate (n-C18:1) → AMP + Phosphatidylglycerol (dioctadec-11-enoyl, n-C18:1) + Diphosphate in the cytosol. 2-acyl-glycerophospho-glycerol acyltransferase (n-C18:1), encoded by WP_007971941.1 or WP_089113215.1.
- Dihydroxyacetone phosphate + H+ + Nicotinamide adenine dinucleotide phosphate - reduced → Glycerol 3-phosphate + Nicotinamide adenine dinucleotide phosphate in the cytosol. Glycerol-3-phosphate dehydrogenase (NADP) (EC 1.1.1.94), encoded by WP_007974735.1.
- Dodecanoyl-ACP (n-C12:0ACP) + Glycerol 3-phosphate → 1-dodecanoyl-sn-glycerol 3-phosphate + Acyl carrier protein in the cytosol. Glycerol-3-phosphate acyltransferase (C12:0) (EC 2.3.1.15), encoded by WP_057660805.1.
- 1-dodecanoyl-sn-glycerol 3-phosphate + Dodecanoyl-ACP (n-C12:0ACP) → Acyl carrier protein + 1,2-didodecanoyl-sn-glycerol 3-phosphate in the cytosol. 1-tetradecanoyl-sn-glycerol 3-phosphate O-acyltransferase (n-C12:0) (EC 2.3.1.51), encoded by WP_005912266.1 or WP_005914786.1.
- CTP + H+ + 1,2-didodecanoyl-sn-glycerol 3-phosphate → CDP-1,2-didodecanoylglycerol + Diphosphate in the cytosol. CDP-diacylglycerol synthetase (n-C12:0) (EC 2.7.7.41), encoded by WP_003485370.1 or WP_080720751.1.
- CDP-1,2-didodecanoylglycerol + Glycerol 3-phosphate → CMP + H+ + Phosphatidylglycerophosphate (didodecanoyl, n-C12:0) in the cytosol. Phosphatidylglycerol synthase (n-C12:0) (EC 2.7.8.5), encoded by WP_005916703.1.
- H2O + Phosphatidylglycerophosphate (didodecanoyl, n-C12:0) → Phosphatidylglycerol (didodecanoyl, n-C12:0) + Phosphate in the cytosol. Phosphatidylglycerol phosphate phosphatase (n-C14:0) (EC 3.1.3.27), encoded by WP_007968943.1.
- CDP-1,2-didodecanoylglycerol + L-Serine → CMP + H+ + Phosphatidylserine (didodecanoyl, n-C12:0) in the cytosol. Phosphatidylserine syntase (n-C12:0) (EC 2.7.8.8), encoded by WP_005913472.1.
- H+ + Phosphatidylserine (didodecanoyl, n-C12:0) → CO2 + Phosphatidylethanolamine (didodecanoyl, n-C12:0) in the cytosol. Phosphatidylserine decarboxylase (n-C12:0) (EC 4.1.1.65), encoded by WP_089112097.1.
- H2O + 1,2-didodecanoyl-sn-glycerol 3-phosphate → 1,2-Diacyl-sn-glycerol (didodecanoyl, n-C12:0) + Phosphate in the cytosol. Phosphatidate phosphatase (n-C12:0), encoded by WP_007968943.1.
- 1,2-Diacyl-sn-glycerol (didodecanoyl, n-C12:0) + ATP → ADP + H+ + 1,2-didodecanoyl-sn-glycerol 3-phosphate in the cytosol. Diacylglycerol kinase (n-C12:0), encoded by WP_005910722.1.
- Glycerol 3-phosphate + Myristoyl-ACP (n-C14:0ACP) → 1-tetradecanoyl-sn-glycerol 3-phosphate + Acyl carrier protein in the cytosol. Glycerol-3-phosphate acyltransferase (C14:0) (EC 2.3.1.15), no gene assigned.
- 1-tetradecanoyl-sn-glycerol 3-phosphate + Myristoyl-ACP (n-C14:0ACP) → Acyl carrier protein + 1,2-ditetradecanoyl-sn-glycerol 3-phosphate in the cytosol. 1-tetradecanoyl-sn-glycerol 3-phosphate O-acyltransferase (n-C14:0) (EC 2.3.1.51), encoded by WP_005912266.1 or WP_005914786.1.
- CTP + H+ + 1,2-ditetradecanoyl-sn-glycerol 3-phosphate → CDP-1,2-ditetradecanoylglycerol + Diphosphate in the cytosol. CDP-diacylglycerol synthetase (n-C14:0) (EC 2.7.7.41), encoded by WP_003485370.1 or WP_080720751.1.
- CDP-1,2-ditetradecanoylglycerol + Glycerol 3-phosphate → CMP + H+ + Phosphatidylglycerophosphate (ditetradecanoyl, n-C14:0) in the cytosol. Phosphatidylglycerol synthase (n-C14:0), encoded by WP_005916703.1.
- H2O + Phosphatidylglycerophosphate (ditetradecanoyl, n-C14:0) → Phosphatidylglycerol (ditetradecanoyl, n-C14:0) + Phosphate in the cytosol. Phosphatidylglycerol phosphate phosphatase (n-C14:0), encoded by WP_007968943.1.
- CDP-1,2-ditetradecanoylglycerol + L-Serine → CMP + H+ + Phosphatidylserine (ditetradecanoyl, n-C14:0) in the cytosol. Phosphatidylserine syntase (n-C14:0), no gene assigned.
- H+ + Phosphatidylserine (ditetradecanoyl, n-C14:0) → CO2 + Phosphatidylethanolamine (ditetradecanoyl, n-C14:0) in the cytosol. Phosphatidylserine decarboxylase (n-C14:0), no gene assigned.
- H2O + 1,2-ditetradecanoyl-sn-glycerol 3-phosphate → 1,2-Diacyl-sn-glycerol (ditetradecanoyl, n-C14:0) + Phosphate in the cytosol. Phosphatidate phosphatase (n-C14:0), encoded by WP_007968943.1.
- 1,2-Diacyl-sn-glycerol (ditetradecanoyl, n-C14:0) + ATP → ADP + H+ + 1,2-ditetradecanoyl-sn-glycerol 3-phosphate in the cytosol. Diacylglycerol kinase (n-C14:0), encoded by WP_005910722.1.
- Glycerol 3-phosphate + Cis-tetradec-7-enoyl-[acyl-carrier protein] (n-C14:1) → 1-tetradec-7-enoyl-sn-glycerol 3-phosphate + Acyl carrier protein in the cytosol. Glycerol-3-phosphate acyltransferase (C14:1) (EC 2.3.1.15), no gene assigned.
- 1-tetradec-7-enoyl-sn-glycerol 3-phosphate + Cis-tetradec-7-enoyl-[acyl-carrier protein] (n-C14:1) → Acyl carrier protein + 1,2-ditetradec-7-enoyl-sn-glycerol 3-phosphate in the cytosol. 1-tetradec-7-enoyl-sn-glycerol 3-phosphate O-acyltransferase (n-C14:1) (EC 2.3.1.51), encoded by WP_005914786.1.
- CTP + H+ + 1,2-ditetradec-7-enoyl-sn-glycerol 3-phosphate → CDP-1,2-ditetradec-7-enoylglycerol + Diphosphate in the cytosol. CDP-diacylglycerol synthetase (n-C14:1) (EC 2.7.7.41), encoded by WP_003485370.1 or WP_080720751.1.
- CDP-1,2-ditetradec-7-enoylglycerol + Glycerol 3-phosphate → CMP + H+ + Phosphatidylglycerophosphate (ditetradec-7-enoyl, n-C14:1) in the cytosol. Phosphatidylglycerol synthase (n-C14:1), encoded by WP_005916703.1.
- H2O + Phosphatidylglycerophosphate (ditetradec-7-enoyl, n-C14:1) → Phosphatidylglycerol (ditetradec-7-enoyl, n-C14:1) + Phosphate in the cytosol. Phosphatidylglycerol phosphate phosphatase (n-C14:1), encoded by WP_007968943.1.
- CDP-1,2-ditetradec-7-enoylglycerol + L-Serine → CMP + H+ + Phosphatidylserine (ditetradec-7-enoyl, n-C14:1) in the cytosol. Phosphatidylserine syntase (n-C14:1), no gene assigned.
- H+ + Phosphatidylserine (ditetradec-7-enoyl, n-C14:1) → CO2 + Phosphatidylethanolamine (ditetradec-7-enoyl, n-C14:1) in the cytosol. Phosphatidylserine decarboxylase (n-C14:1), no gene assigned.
- H2O + 1,2-ditetradec-7-enoyl-sn-glycerol 3-phosphate → 1,2-Diacyl-sn-glycerol (ditetradec-7-enoyl, n-C14:1) + Phosphate in the cytosol. Phosphatidate phosphatase (n-C14:1), encoded by WP_007968943.1.
- 1,2-Diacyl-sn-glycerol (ditetradec-7-enoyl, n-C14:1) + ATP → ADP + H+ + 1,2-ditetradec-7-enoyl-sn-glycerol 3-phosphate in the cytosol. Diacylglycerol kinase (n-C14:1), encoded by WP_005910722.1.
- Glycerol 3-phosphate + Palmitoyl-ACP (n-C16:0ACP) → 1-hexadecanoyl-sn-glycerol 3-phosphate + Acyl carrier protein in the cytosol. Glycerol-3-phosphate acyltransferase (C16:0) (EC 2.3.1.15), encoded by WP_057660805.1.
- 1-hexadecanoyl-sn-glycerol 3-phosphate + Palmitoyl-ACP (n-C16:0ACP) → Acyl carrier protein + 1,2-dihexadecanoyl-sn-glycerol 3-phosphate in the cytosol. 1-hexadecanoyl-sn-glycerol 3-phosphate O-acyltransferase (n-C16:0) (EC 2.3.1.51), encoded by WP_005912266.1 or WP_005914786.1.
- CTP + H+ + 1,2-dihexadecanoyl-sn-glycerol 3-phosphate → CDP-1,2-dihexadecanoylglycerol + Diphosphate in the cytosol. CDP-diacylglycerol synthetase (n-C16:0) (EC 2.7.7.41), encoded by WP_003485370.1 or WP_080720751.1.
- CDP-1,2-dihexadecanoylglycerol + Myo-Inositol → CMP + H+ + Phosphatidyl 1D myo inositol in the cytosol. CDPPT160, no gene assigned.
- CDP-1,2-dihexadecanoylglycerol + Glycerol 3-phosphate → CMP + H+ + Phosphatidylglycerophosphate (dihexadecanoyl, n-C16:0) in the cytosol. Phosphatidylglycerol synthase (n-C16:0) (EC 2.7.8.5), encoded by WP_005916703.1.
- H2O + Phosphatidylglycerophosphate (dihexadecanoyl, n-C16:0) → Phosphatidylglycerol (dihexadecanoyl, n-C16:0) + Phosphate in the cytosol. Phosphatidylglycerol phosphate phosphatase (n-C16:0) (EC 3.1.3.27), encoded by WP_007968943.1.
- CDP-1,2-dihexadecanoylglycerol + L-Serine → CMP + H+ + Phosphatidylserine (dihexadecanoyl, n-C16:0) in the cytosol. Phosphatidylserine syntase (n-C16:0) (EC 2.7.8.8), encoded by WP_005913472.1.
- H+ + Phosphatidylserine (dihexadecanoyl, n-C16:0) → CO2 + Phosphatidylethanolamine (dihexadecanoyl, n-C16:0) in the cytosol. Phosphatidylserine decarboxylase (n-C16:0) (EC 4.1.1.65), encoded by WP_089112097.1.
- H2O + 1,2-dihexadecanoyl-sn-glycerol 3-phosphate → 1,2-Diacyl-sn-glycerol (dihexadecanoyl, n-C16:0) + Phosphate in the cytosol. Phosphatidate phosphatase (n-C16:0) (EC 3.1.3.4), encoded by WP_007968943.1 or WP_089112974.1.
- 1,2-Diacyl-sn-glycerol (dihexadecanoyl, n-C16:0) + ATP → ADP + H+ + 1,2-dihexadecanoyl-sn-glycerol 3-phosphate in the cytosol. Diacylglycerol kinase (n-C16:0) (EC 2.7.1.107), encoded by WP_005910722.1.
- Glycerol 3-phosphate + Cis-hexadec-9-enoyl-[acyl-carrier protein] (n-C16:1) → 1-hexadec-9-enoyl-sn-glycerol 3-phosphate + Acyl carrier protein in the cytosol. Glycerol-3-phosphate acyltransferase (C16:1) (EC 2.3.1.15), encoded by WP_057660805.1.
- 1-hexadec-9-enoyl-sn-glycerol 3-phosphate + Cis-hexadec-9-enoyl-[acyl-carrier protein] (n-C16:1) → Acyl carrier protein + 1,2-dihexadec-9-enoyl-sn-glycerol 3-phosphate in the cytosol. 1-hexadec-7-enoyl-sn-glycerol 3-phosphate O-acyltransferase (n-C16:1) (EC 2.3.1.51), encoded by WP_005912266.1 or WP_005914786.1.
- CTP + H+ + 1,2-dihexadec-9-enoyl-sn-glycerol 3-phosphate → CDP-1,2-dihexadec-9-enoylglycerol + Diphosphate in the cytosol. CDP-diacylglycerol synthetase (n-C16:1) (EC 2.7.7.41), encoded by WP_003485370.1 or WP_080720751.1.
- CDP-1,2-dihexadec-9-enoylglycerol + Glycerol 3-phosphate → CMP + H+ + Phosphatidylglycerophosphate (dihexadec-9-enoyl, n-C16:1) in the cytosol. Phosphatidylglycerol synthase (n-C16:1) (EC 2.7.8.5), encoded by WP_005916703.1.
- H2O + Phosphatidylglycerophosphate (dihexadec-9-enoyl, n-C16:1) → Phosphatidylglycerol (dihexadec-9-enoyl, n-C16:1) + Phosphate in the cytosol. Phosphatidylglycerol phosphate phosphatase (n-C16:1) (EC 3.1.3.27), encoded by WP_007968943.1.
- CDP-1,2-dihexadec-9-enoylglycerol + L-Serine → CMP + H+ + Phosphatidylserine (dihexadec-9-enoyl, n-C16:1) in the cytosol. Phosphatidylserine syntase (n-C16:1) (EC 2.7.8.8), encoded by WP_005913472.1.
- H+ + Phosphatidylserine (dihexadec-9-enoyl, n-C16:1) → CO2 + Phosphatidylethanolamine (dihexadec-9enoyl, n-C16:1) in the cytosol. Phosphatidylserine decarboxylase (n-C16:1) (EC 4.1.1.65), encoded by WP_089112097.1.
- H2O + 1,2-dihexadec-9-enoyl-sn-glycerol 3-phosphate → 1,2-Diacyl-sn-glycerol (dihexadec-9-enoyl, n-C16:1) + Phosphate in the cytosol. Phosphatidate phosphatase (n-C16:1), encoded by WP_007968943.1.
- 1,2-Diacyl-sn-glycerol (dihexadec-9-enoyl, n-C16:1) + ATP → ADP + H+ + 1,2-dihexadec-9-enoyl-sn-glycerol 3-phosphate in the cytosol. Diacylglycerol kinase (n-C16:1), encoded by WP_005910722.1.
- Glycerol 3-phosphate + Octadecanoyl-ACP (n-C18:0ACP) → 1-octadecanoyl-sn-glycerol 3-phosphate + Acyl carrier protein in the cytosol. Glycerol-3-phosphate acyltransferase (C18:0) (EC 2.3.1.15), encoded by WP_057660805.1.
- 1-octadecanoyl-sn-glycerol 3-phosphate + Octadecanoyl-ACP (n-C18:0ACP) → Acyl carrier protein + 1,2-dioctadecanoyl-sn-glycerol 3-phosphate in the cytosol. 1-octadecanoyl-sn-glycerol 3-phosphate O-acyltransferase (n-C18:0) (EC 2.3.1.51), encoded by WP_005912266.1 or WP_005914786.1.
- CTP + H+ + 1,2-dioctadecanoyl-sn-glycerol 3-phosphate → CDP-1,2-dioctadecanoylglycerol + Diphosphate in the cytosol. CDP-diacylglycerol synthetase (n-C18:0) (EC 2.7.7.41), encoded by WP_003485370.1 or WP_080720751.1.
- CDP-1,2-dioctadecanoylglycerol + Glycerol 3-phosphate → CMP + H+ + Phosphatidylglycerophosphate (dioctadecanoyl, n-C18:0) in the cytosol. Phosphatidylglycerol synthase (n-C18:0) (EC 2.7.8.5), encoded by WP_005916703.1.
- H2O + Phosphatidylglycerophosphate (dioctadecanoyl, n-C18:0) → Phosphatidylglycerol (dioctadecanoyl, n-C18:0) + Phosphate in the cytosol. Phosphatidylglycerol phosphate phosphatase (n-C18:0) (EC 3.1.3.27), encoded by WP_007968943.1.
- CDP-1,2-dioctadecanoylglycerol + L-Serine → CMP + H+ + Phosphatidylserine (dioctadecanoyl, n-C18:0) in the cytosol. Phosphatidylserine syntase (n-C18:0) (EC 2.7.8.8), encoded by WP_005913472.1.
- H+ + Phosphatidylserine (dioctadecanoyl, n-C18:0) → CO2 + Phosphatidylethanolamine (dioctadecanoyl, n-C18:0) in the cytosol. Phosphatidylserine decarboxylase (n-C18:0) (EC 4.1.1.65), encoded by WP_089112097.1.
- H2O + 1,2-dioctadecanoyl-sn-glycerol 3-phosphate → 1,2-Diacyl-sn-glycerol (dioctadecanoyl, n-C18:0) + Phosphate in the cytosol. Phosphatidate phosphatase (n-C18:0), encoded by WP_007968943.1.
- 1,2-Diacyl-sn-glycerol (dioctadecanoyl, n-C18:0) + ATP → ADP + H+ + 1,2-dioctadecanoyl-sn-glycerol 3-phosphate in the cytosol. Diacylglycerol kinase (n-C18:0), encoded by WP_005910722.1.
- Glycerol 3-phosphate + Cis-octadec-11-enoyl-[acyl-carrier protein] (n-C18:1) → 1-octadec-11-enoyl-sn-glycerol 3-phosphate + Acyl carrier protein in the cytosol. Glycerol-3-phosphate acyltransferase (C18:1) (EC 2.3.1.15), encoded by WP_057660805.1.
- 1-octadec-11-enoyl-sn-glycerol 3-phosphate + Cis-octadec-11-enoyl-[acyl-carrier protein] (n-C18:1) → Acyl carrier protein + 1,2-dioctadec-11-enoyl-sn-glycerol 3-phosphate in the cytosol. 1-octadec-7-enoyl-sn-glycerol 3-phosphate O-acyltransferase (n-C18:1) (EC 2.3.1.51), encoded by WP_005912266.1 or WP_005914786.1.
- CTP + H+ + 1,2-dioctadec-11-enoyl-sn-glycerol 3-phosphate → CDP-1,2-dioctadec-11-enoylglycerol + Diphosphate in the cytosol. CDP-diacylglycerol synthetase (n-C18:1) (EC 2.7.7.41), encoded by WP_003485370.1 or WP_080720751.1.
- CDP-1,2-dioctadec-11-enoylglycerol + Glycerol 3-phosphate → CMP + H+ + Phosphatidylglycerophosphate (dioctadec-11-enoyl, n-C18:1) in the cytosol. Phosphatidylglycerol synthase (n-C18:1) (EC 2.7.8.5), encoded by WP_005916703.1.
- H2O + Phosphatidylglycerophosphate (dioctadec-11-enoyl, n-C18:1) → Phosphatidylglycerol (dioctadec-11-enoyl, n-C18:1) + Phosphate in the cytosol. Phosphatidylglycerol phosphate phosphatase (n-C18:1) (EC 3.1.3.27), encoded by WP_007968943.1.
- CDP-1,2-dioctadec-11-enoylglycerol + L-Serine → CMP + H+ + Phosphatidylserine (dioctadec-11-enoyl, n-C18:1) in the cytosol. Phosphatidylserine syntase (n-C18:1) (EC 2.7.8.8), encoded by WP_005913472.1.
- H+ + Phosphatidylserine (dioctadec-11-enoyl, n-C18:1) → CO2 + Phosphatidylethanolamine (dioctadec-11-enoyl, n-C18:1) in the cytosol. Phosphatidylserine decarboxylase (n-C18:1) (EC 4.1.1.65), encoded by WP_089112097.1.
- H2O + 1,2-dioctadec-11-enoyl-sn-glycerol 3-phosphate → 1,2-Diacyl-sn-glycerol (dioctadec-11-enoyl, n-C18:1) + Phosphate in the cytosol. Phosphatidate phosphatase (n-C18:1), encoded by WP_007968943.1.
- 1,2-Diacyl-sn-glycerol (dioctadec-11-enoyl, n-C18:1) + ATP → ADP + H+ + 1,2-dioctadec-11-enoyl-sn-glycerol 3-phosphate in the cytosol. Diacylglycerol kinase (n-C18:1), encoded by WP_005910722.1.
- Sn-Glycero-3-phosphoethanolamine + H2O → Ethanolamine + Glycerol 3-phosphate + H+ in the cytosol. Glycerophosphodiester phosphodiesterase (Glycerophosphoethanolamine) (EC 3.1.4.46), encoded by WP_007962234.1 or WP_089111373.1 or WP_089113416.1 or WP_089113425.1.
- Glycerophosphoglycerol + H2O → Glycerol + Glycerol 3-phosphate + H+ in the cytosol. Glycerophosphodiester phosphodiesterase (Glycerophosphoglycerol) (EC 3.1.4.46), encoded by WP_007962234.1 or WP_089111373.1.
- H2O + Phosphatidylglycerophosphate (didodecanoyl, n-C12:0) → Phosphatidylglycerol (didodecanoyl, n-C12:0) + Phosphate in the periplasm. Phosphatidylglycerol phosphate phosphatase (periplasm, n-C14:0) (EC 3.1.3.27), encoded by WP_007968943.1.
- 2 Phosphatidylglycerol (didodecanoyl, n-C12:0) ⇌ Cardiolipin (tetradodecanoyl, n-C12:0) + Glycerol in the periplasm. Cardiolipin synthase (periplasmic, n-C12:0), encoded by WP_007971891.1 or WP_089111388.1 or WP_089112033.1.
- Cardiolipin (tetradodecanoyl, n-C12:0) + H2O → H+ + 1,2-didodecanoyl-sn-glycerol 3-phosphate + Phosphatidylglycerol (didodecanoyl, n-C12:0) in the periplasm. Cardiolipin hydrolase (periplasm, n-C12:0), no gene assigned.
- H2O + 1,2-didodecanoyl-sn-glycerol 3-phosphate → 1-dodecanoyl-sn-glycerol 3-phosphate + Dodecanoate (n-C12:0) + H+ in the periplasm. Phospholipase A2 (phosphatidate, n-C12:0) (periplasm) (EC 3.1.1.4), encoded by WP_088409361.1.
- 1-dodecanoyl-sn-glycerol 3-phosphate + H2O → Dodecanoate (n-C12:0) + Glycerol 3-phosphate + H+ in the periplasm. Lysophospholipase L1 (2-acylglycerophosphotidate, n-C12:0) (periplasm) (EC 3.1.1.5), encoded by WP_089113035.1.
- H2O + Phosphatidylglycerol (didodecanoyl, n-C12:0) → 2-Acyl-sn-glycero-3-phosphoglycerol (n-C12:0) + Dodecanoate (n-C12:0) + H+ in the periplasm. Phospholipase A1 (phosphatidylglycerol, n-C12:0) (periplasm), encoded by WP_088409361.1.
- H2O + Phosphatidylglycerol (didodecanoyl, n-C12:0) → 1-Acyl-sn-glycero-3-phosphoglycerol (n-C12:0) + Dodecanoate (n-C12:0) + H+ in the periplasm. Phospholipase A2 (phosphatidylglycerol, n-C12:0) (periplasm), encoded by WP_088409361.1.
- 1-Acyl-sn-glycero-3-phosphoglycerol (n-C12:0) + H2O → Dodecanoate (n-C12:0) + Glycerophosphoglycerol + H+ in the periplasm. Lysophospholipase L1 (2-acylglycerophosphoglycerol, n-C12:0) (periplasm), encoded by WP_089113035.1.
- Glycerophosphoglycerol + H2O → Glycerol + Glycerol 3-phosphate + H+ in the periplasm. Glycerophosphodiester phosphodiesterase (Glycerophosphoglycerol) (EC 3.1.4.46), no gene assigned.
- 2 Phosphatidylglycerol (ditetradecanoyl, n-C14:0) ⇌ Cardiolipin (tetratetradecanoyl, n-C14:0) + Glycerol in the periplasm. Cardiolipin synthase (periplasmic, n-C14:0), encoded by WP_007971891.1 or WP_089111388.1 or WP_089112033.1.
- Cardiolipin (tetratetradecanoyl, n-C14:0) + H2O → H+ + 1,2-ditetradecanoyl-sn-glycerol 3-phosphate + Phosphatidylglycerol (ditetradecanoyl, n-C14:0) in the periplasm. Cardiolipin hydrolase (periplasm, n-C14:0), no gene assigned.
- H2O + 1,2-ditetradecanoyl-sn-glycerol 3-phosphate → 1-tetradecanoyl-sn-glycerol 3-phosphate + H+ + Tetradecanoate (n-C14:0) in the periplasm. Phospholipase A2 (phosphatidate, n-C14:0) (periplasm) (EC 3.1.1.4), encoded by WP_088409361.1.
- 1-tetradecanoyl-sn-glycerol 3-phosphate + H2O → Glycerol 3-phosphate + H+ + Tetradecanoate (n-C14:0) in the periplasm. Lysophospholipase L1 (2-acylglycerophosphotidate, n-C14:0) (periplasm) (EC 3.1.1.5), encoded by WP_089113035.1.
- H2O + Phosphatidylglycerol (ditetradecanoyl, n-C14:0) → 2-Acyl-sn-glycero-3-phosphoglycerol (n-C14:0) + H+ + Tetradecanoate (n-C14:0) in the periplasm. Phospholipase A1 (phosphatidylglycerol, n-C14:0) (periplasm), encoded by WP_088409361.1.
- H2O + Phosphatidylglycerol (ditetradecanoyl, n-C14:0) → 1-Acyl-sn-glycero-3-phosphoglycerol (n-C14:0) + H+ + Tetradecanoate (n-C14:0) in the periplasm. Phospholipase A2 (phosphatidylglycerol, n-C14:0) (periplasm), encoded by WP_088409361.1.
- 1-Acyl-sn-glycero-3-phosphoglycerol (n-C14:0) + H2O → Glycerophosphoglycerol + H+ + Tetradecanoate (n-C14:0) in the periplasm. Lysophospholipase L1 (2-acylglycerophosphoglycerol, n-C14:0) (periplasm), encoded by WP_089113035.1.
- 2 Phosphatidylglycerol (ditetradec-7-enoyl, n-C14:1) ⇌ Cardiolipin (tetratetradec-7-enoyl, n-C14:1) + Glycerol in the periplasm. Cardiolipin synthase (periplasmic, n-C14:1), encoded by WP_007971891.1 or WP_089111388.1 or WP_089112033.1.
- Cardiolipin (tetratetradec-7-enoyl, n-C14:1) + H2O → H+ + 1,2-ditetradec-7-enoyl-sn-glycerol 3-phosphate + Phosphatidylglycerol (ditetradec-7-enoyl, n-C14:1) in the periplasm. Cardiolipin hydrolase (periplasm, n-C14:1), no gene assigned.
- H2O + 1,2-ditetradec-7-enoyl-sn-glycerol 3-phosphate → 1-tetradec-7-enoyl-sn-glycerol 3-phosphate + H+ + Tetradecenoate (n-C14:1) in the periplasm. Phospholipase A2 (phosphatidate, n-C14:1) (periplasm) (EC 3.1.1.4), encoded by WP_088409361.1.
- 1-tetradec-7-enoyl-sn-glycerol 3-phosphate + H2O → Glycerol 3-phosphate + H+ + Tetradecenoate (n-C14:1) in the periplasm. Lysophospholipase L1 (2-acylglycerophosphotidate, n-C14:1) (periplasm) (EC 3.1.1.5), encoded by WP_089113035.1.
- H2O + Phosphatidylglycerol (ditetradec-7-enoyl, n-C14:1) → 2-Acyl-sn-glycero-3-phosphoglycerol (n-C14:1) + H+ + Tetradecenoate (n-C14:1) in the periplasm. Phospholipase A1 (phosphatidylglycerol, n-C14:1) (periplasm), encoded by WP_088409361.1.
- H2O + Phosphatidylglycerol (ditetradec-7-enoyl, n-C14:1) → 1-Acyl-sn-glycero-3-phosphoglycerol (n-C14:1) + H+ + Tetradecenoate (n-C14:1) in the periplasm. Phospholipase A2 (phosphatidylglycerol, n-C14:1) (periplasm), encoded by WP_088409361.1.
- 1-Acyl-sn-glycero-3-phosphoglycerol (n-C14:1) + H2O → Glycerophosphoglycerol + H+ + Tetradecenoate (n-C14:1) in the periplasm. Lysophospholipase L1 (2-acylglycerophosphoglycerol, n-C14:1) (periplasm), encoded by WP_089113035.1.
- 2 Phosphatidylglycerol (dihexadecanoyl, n-C16:0) ⇌ Cardiolipin (tetrahexadecanoyl, n-C16:0) + Glycerol in the periplasm. Cardiolipin synthase (periplasmic, n-C16:0), encoded by WP_007971891.1 or WP_089111388.1 or WP_089112033.1.
- Cardiolipin (tetrahexadecanoyl, n-C16:0) + H2O → H+ + 1,2-dihexadecanoyl-sn-glycerol 3-phosphate + Phosphatidylglycerol (dihexadecanoyl, n-C16:0) in the periplasm. Cardiolipin hydrolase (periplasm, n-C16:0), no gene assigned.
- H2O + 1,2-dihexadecanoyl-sn-glycerol 3-phosphate → 1-hexadecanoyl-sn-glycerol 3-phosphate + H+ + Hexadecanoate (n-C16:0) in the periplasm. Phospholipase A2 (phosphatidate, n-C16:0) (periplasm) (EC 3.1.1.4), encoded by WP_088409361.1.
- 1-hexadecanoyl-sn-glycerol 3-phosphate + H2O → Glycerol 3-phosphate + H+ + Hexadecanoate (n-C16:0) in the periplasm. Lysophospholipase L1 (2-acylglycerophosphotidate, n-C16:0) (periplasm) (EC 3.1.1.5), encoded by WP_089113035.1.
- H2O + Phosphatidylglycerol (dihexadecanoyl, n-C16:0) → 2-Acyl-sn-glycero-3-phosphoglycerol (n-C16:0) + H+ + Hexadecanoate (n-C16:0) in the periplasm. Phospholipase A1 (phosphatidylglycerol, n-C16:0) (periplasm), encoded by WP_088409361.1.
- H2O + Phosphatidylglycerol (dihexadecanoyl, n-C16:0) → 1-Acyl-sn-glycero-3-phosphoglycerol (n-C16:0) + H+ + Hexadecanoate (n-C16:0) in the periplasm. Phospholipase A2 (phosphatidylglycerol, n-C16:0) (periplasm), encoded by WP_088409361.1.
- 1-Acyl-sn-glycero-3-phosphoglycerol (n-C16:0) + H2O → Glycerophosphoglycerol + H+ + Hexadecanoate (n-C16:0) in the periplasm. Lysophospholipase L1 (2-acylglycerophosphoglycerol, n-C16:0) (periplasm), encoded by WP_089113035.1.
- 2 Phosphatidylglycerol (dihexadec-9-enoyl, n-C16:1) ⇌ Cardiolipin (tetrahexadec-9-enoyl, n-C16:1) + Glycerol in the periplasm. Cardiolipin synthase (periplasmic, n-C16:1), encoded by WP_007971891.1 or WP_089111388.1 or WP_089112033.1.
- Cardiolipin (tetrahexadec-9-enoyl, n-C16:1) + H2O → H+ + 1,2-dihexadec-9-enoyl-sn-glycerol 3-phosphate + Phosphatidylglycerol (dihexadec-9-enoyl, n-C16:1) in the periplasm. Cardiolipin hydrolase (periplasm, n-C16:1), no gene assigned.
- H2O + 1,2-dihexadec-9-enoyl-sn-glycerol 3-phosphate → 1,2-Diacyl-sn-glycerol (dihexadec-9-enoyl, n-C16:1) + Phosphate in the periplasm. Phosphatidate phosphatase (periplasmic, n-C16:1), encoded by WP_007968943.1.
- H2O + 1,2-dihexadec-9-enoyl-sn-glycerol 3-phosphate → 1-hexadec-9-enoyl-sn-glycerol 3-phosphate + H+ + Hexadecenoate (n-C16:1) in the periplasm. Phospholipase A2 (phosphatidate, n-C16:1) (periplasm), encoded by WP_088409361.1.
- 1-hexadec-9-enoyl-sn-glycerol 3-phosphate + H2O → Glycerol 3-phosphate + H+ + Hexadecenoate (n-C16:1) in the periplasm. Lysophospholipase L1 (2-acylglycerophosphotidate, n-C16:1) (periplasm), encoded by WP_089113035.1.
- H2O + Phosphatidylglycerol (dihexadec-9-enoyl, n-C16:1) → 2-Acyl-sn-glycero-3-phosphoglycerol (n-C16:1) + H+ + Hexadecenoate (n-C16:1) in the periplasm. Phospholipase A1 (phosphatidylglycerol, n-C16:1) (periplasm), encoded by WP_088409361.1.
- H2O + Phosphatidylglycerol (dihexadec-9-enoyl, n-C16:1) → 1-Acyl-sn-glycero-3-phosphoglycerol (n-C16:1) + H+ + Hexadecenoate (n-C16:1) in the periplasm. Phospholipase A2 (phosphatidylglycerol, n-C16:1) (periplasm), encoded by WP_088409361.1.
- 1-Acyl-sn-glycero-3-phosphoglycerol (n-C16:1) + H2O → Glycerophosphoglycerol + H+ + Hexadecenoate (n-C16:1) in the periplasm. Lysophospholipase L1 (2-acylglycerophosphoglycerol, n-C16:1) (periplasm), encoded by WP_089113035.1.
- 2 Phosphatidylglycerol (dioctadecanoyl, n-C18:0) ⇌ Cardiolipin (tetraoctadecanoyl, n-C18:0) + Glycerol in the periplasm. Cardiolipin synthase (periplasmic, n-C18:0), encoded by WP_007971891.1 or WP_089111388.1 or WP_089112033.1.
- Cardiolipin (tetraoctadecanoyl, n-C18:0) + H2O → H+ + 1,2-dioctadecanoyl-sn-glycerol 3-phosphate + Phosphatidylglycerol (dioctadecanoyl, n-C18:0) in the periplasm. Cardiolipin hydrolase (periplasm, n-C18:0), no gene assigned.
- H2O + 1,2-dioctadecanoyl-sn-glycerol 3-phosphate → 1-octadecanoyl-sn-glycerol 3-phosphate + H+ + Octadecanoate (n-C18:0) in the periplasm. Phospholipase A2 (phosphatidate, n-C18:0) (periplasm) (EC 3.1.1.4), encoded by WP_088409361.1.
- 1-octadecanoyl-sn-glycerol 3-phosphate + H2O → Glycerol 3-phosphate + H+ + Octadecanoate (n-C18:0) in the periplasm. Lysophospholipase L1 (2-acylglycerophosphotidate, n-C18:0) (periplasm) (EC 3.1.1.5), encoded by WP_089113035.1.
- H2O + Phosphatidylglycerol (dioctadecanoyl, n-C18:0) → 2-Acyl-sn-glycero-3-phosphoglycerol (n-C18:0) + H+ + Octadecanoate (n-C18:0) in the periplasm. Phospholipase A1 (phosphatidylglycerol, n-C18:0) (periplasm), encoded by WP_088409361.1.
- H2O + Phosphatidylglycerol (dioctadecanoyl, n-C18:0) → 1-Acyl-sn-glycero-3-phosphoglycerol (n-C18:0) + H+ + Octadecanoate (n-C18:0) in the periplasm. Phospholipase A2 (phosphatidylglycerol, n-C18:0) (periplasm), encoded by WP_088409361.1.
- 1-Acyl-sn-glycero-3-phosphoglycerol (n-C18:0) + H2O → Glycerophosphoglycerol + H+ + Octadecanoate (n-C18:0) in the periplasm. Lysophospholipase L1 (2-acylglycerophosphoglycerol, n-C18:0) (periplasm), encoded by WP_089113035.1.
- 2 Phosphatidylglycerol (dioctadec-11-enoyl, n-C18:1) ⇌ Cardiolipin (tetraoctadec-11-enoyl, n-C18:1) + Glycerol in the periplasm. Cardiolipin synthase (periplasmic, n-C18:1), encoded by WP_007971891.1 or WP_089111388.1 or WP_089112033.1.
- Cardiolipin (tetraoctadec-11-enoyl, n-C18:1) + H2O → H+ + 1,2-dioctadec-11-enoyl-sn-glycerol 3-phosphate + Phosphatidylglycerol (dioctadec-11-enoyl, n-C18:1) in the periplasm. Cardiolipin hydrolase (periplasm, n-C18:1), no gene assigned.
- H2O + 1,2-dioctadec-11-enoyl-sn-glycerol 3-phosphate → 1,2-Diacyl-sn-glycerol (dioctadec-11-enoyl, n-C18:1) + Phosphate in the periplasm. Phosphatidate phosphatase (periplasmic, n-C18:1), encoded by WP_007968943.1.
- H2O + 1,2-dioctadec-11-enoyl-sn-glycerol 3-phosphate → 1-octadec-11-enoyl-sn-glycerol 3-phosphate + H+ + Octadecenoate (n-C18:1) in the periplasm. Phospholipase A2 (phosphatidate, n-C18:1) (periplasm), encoded by WP_088409361.1.
- 1-octadec-11-enoyl-sn-glycerol 3-phosphate + H2O → Glycerol 3-phosphate + H+ + Octadecenoate (n-C18:1) in the periplasm. Lysophospholipase L1 (2-acylglycerophosphotidate, n-C18:1) (periplasm), encoded by WP_089113035.1.
- H2O + Phosphatidylglycerol (dioctadec-11-enoyl, n-C18:1) → 2-Acyl-sn-glycero-3-phosphoglycerol (n-C18:1) + H+ + Octadecenoate (n-C18:1) in the periplasm. Phospholipase A1 (phosphatidylglycerol, n-C18:1) (periplasm), encoded by WP_088409361.1.
- H2O + Phosphatidylglycerol (dioctadec-11-enoyl, n-C18:1) → 1-Acyl-sn-glycero-3-phosphoglycerol (n-C18:1) + H+ + Octadecenoate (n-C18:1) in the periplasm. Phospholipase A2 (phosphatidylglycerol, n-C18:1) (periplasm), encoded by WP_088409361.1.
- 1-Acyl-sn-glycero-3-phosphoglycerol (n-C18:1) + H2O → Glycerophosphoglycerol + H+ + Octadecenoate (n-C18:1) in the periplasm. Lysophospholipase L1 (2-acylglycerophosphoglycerol, n-C18:1) (periplasm), encoded by WP_089113035.1.
- H2O + Phosphatidylglycerophosphate (ditetradecanoyl, n-C14:0) → Phosphatidylglycerol (ditetradecanoyl, n-C14:0) + Phosphate in the periplasm. Phosphatidylglycerol phosphate phosphatase (periplasm, n-C14:0), encoded by WP_007968943.1.
- H2O + Phosphatidylglycerophosphate (ditetradec-7-enoyl, n-C14:1) → Phosphatidylglycerol (ditetradec-7-enoyl, n-C14:1) + Phosphate in the periplasm. Phosphatidylglycerol phosphate phosphatase (periplasm, n-C14:1), encoded by WP_007968943.1.
- H2O + Phosphatidylglycerophosphate (dihexadecanoyl, n-C16:0) → Phosphatidylglycerol (dihexadecanoyl, n-C16:0) + Phosphate in the periplasm. Phosphatidylglycerol phosphate phosphatase (periplasm, n-C16:0) (EC 3.1.3.27), encoded by WP_007968943.1.
- H2O + Phosphatidylglycerophosphate (dihexadec-9-enoyl, n-C16:1) → Phosphatidylglycerol (dihexadec-9-enoyl, n-C16:1) + Phosphate in the periplasm. Phosphatidylglycerol phosphate phosphatase (periplasm, n-C16:1) (EC 3.1.3.27), encoded by WP_007968943.1.
- H2O + Phosphatidylglycerophosphate (dioctadecanoyl, n-C18:0) → Phosphatidylglycerol (dioctadecanoyl, n-C18:0) + Phosphate in the periplasm. Phosphatidylglycerol phosphate phosphatase (periplasm, n-C18:0) (EC 3.1.3.27), encoded by WP_007968943.1.
- H2O + Phosphatidylglycerophosphate (dioctadec-11-enoyl, n-C18:1) → Phosphatidylglycerol (dioctadec-11-enoyl, n-C18:1) + Phosphate in the periplasm. Phosphatidylglycerol phosphate phosphatase (periplasm, n-C18:1) (EC 3.1.3.27), encoded by WP_007968943.1.
- H2O + Phosphatidylethanolamine (didodecanoyl, n-C12:0) → 2-Acyl-sn-glycero-3-phosphoethanolamine (n-C12:0) + Dodecanoate (n-C12:0) + H+ in the periplasm. Phospholipase A1 (phosphatidylethanolamine, n-C12:0) (periplasm), encoded by WP_088409361.1.
- H2O + Phosphatidylethanolamine (ditetradecanoyl, n-C14:0) → 2-Acyl-sn-glycero-3-phosphoethanolamine (n-C14:0) + H+ + Tetradecanoate (n-C14:0) in the periplasm. Phospholipase A1 (phosphatidylethanolamine, n-C14:0) (periplasm), encoded by WP_088409361.1.
- H2O + Phosphatidylethanolamine (ditetradec-7-enoyl, n-C14:1) → 2-Acyl-sn-glycero-3-phosphoethanolamine (n-C14:1) + H+ + Tetradecenoate (n-C14:1) in the periplasm. Phospholipase A1 (phosphatidylethanolamine, n-C14:1) (periplasm), encoded by WP_088409361.1.
- H2O + Phosphatidylethanolamine (dihexadecanoyl, n-C16:0) → 2-Acyl-sn-glycero-3-phosphoethanolamine (n-C16:0) + H+ + Hexadecanoate (n-C16:0) in the periplasm. Phospholipase A1 (phosphatidylethanolamine, n-C16:0) (periplasm) (EC 3.1.1.32), encoded by WP_088409361.1.
- H2O + Phosphatidylethanolamine (dihexadec-9enoyl, n-C16:1) → 2-Acyl-sn-glycero-3-phosphoethanolamine (n-C16:1) + H+ + Hexadecenoate (n-C16:1) in the periplasm. Phospholipase A1 (phosphatidylethanolamine, n-C16:1) (periplasm), encoded by WP_088409361.1.
- H2O + Phosphatidylethanolamine (dioctadecanoyl, n-C18:0) → 2-Acyl-sn-glycero-3-phosphoethanolamine (n-C18:0) + H+ + Octadecanoate (n-C18:0) in the periplasm. Phospholipase A1 (phosphatidylethanolamine, n-C18:0) (periplasm) (EC 3.1.1.32), encoded by WP_088409361.1.
- H2O + Phosphatidylethanolamine (dioctadec-11-enoyl, n-C18:1) → 2-Acyl-sn-glycero-3-phosphoethanolamine (n-C18:1) + H+ + Octadecenoate (n-C18:1) in the periplasm. Phospholipase A1 (phosphatidylethanolamine, n-C18:1) (periplasm), encoded by WP_088409361.1.
- H2O + Phosphatidylethanolamine (didodecanoyl, n-C12:0) → 1-Acyl-sn-glycero-3-phosphoethanolamine (n-C12:0) + Dodecanoate (n-C12:0) + H+ in the periplasm. Phospholipase A2 (phosphatidylethanolamine, n-C12:0) (periplasm), encoded by WP_088409361.1.
- 1-Acyl-sn-glycero-3-phosphoethanolamine (n-C12:0) + H2O → Dodecanoate (n-C12:0) + Sn-Glycero-3-phosphoethanolamine + H+ in the periplasm. Lysophospholipase L1 (2-acylglycerophosphoethanolamine, n-C12:0) (periplasm), encoded by WP_089113035.1.
- H2O + Phosphatidylethanolamine (ditetradecanoyl, n-C14:0) → 1-Acyl-sn-glycero-3-phosphoethanolamine (n-C14:0) + H+ + Tetradecanoate (n-C14:0) in the periplasm. Phospholipase A2 (phosphatidylethanolamine, n-C14:0) (periplasm), encoded by WP_088409361.1.
- 1-Acyl-sn-glycero-3-phosphoethanolamine (n-C14:0) + H2O → Sn-Glycero-3-phosphoethanolamine + H+ + Tetradecanoate (n-C14:0) in the periplasm. Lysophospholipase L1 (2-acylglycerophosphoethanolamine, n-C14:0) (periplasm), encoded by WP_089113035.1.
- H2O + Phosphatidylethanolamine (ditetradec-7-enoyl, n-C14:1) → 1-Acyl-sn-glycero-3-phosphoethanolamine (n-C14:1) + H+ + Tetradecenoate (n-C14:1) in the periplasm. Phospholipase A2 (phosphatidylethanolamine, n-C14:1) (periplasm), encoded by WP_088409361.1.
- 1-Acyl-sn-glycero-3-phosphoethanolamine (n-C14:1) + H2O → Sn-Glycero-3-phosphoethanolamine + H+ + Tetradecenoate (n-C14:1) in the periplasm. Lysophospholipase L1 (2-acylglycerophosphoethanolamine, n-C14:1) (periplasm), encoded by WP_089113035.1.
- H2O + Phosphatidylethanolamine (dihexadecanoyl, n-C16:0) → 1-Acyl-sn-glycero-3-phosphoethanolamine (n-C16:0) + H+ + Hexadecanoate (n-C16:0) in the periplasm. Phospholipase A2 (phosphatidylethanolamine, n-C16:0) (periplasm), encoded by WP_088409361.1.
- 1-Acyl-sn-glycero-3-phosphoethanolamine (n-C16:0) + H2O → Sn-Glycero-3-phosphoethanolamine + H+ + Hexadecanoate (n-C16:0) in the periplasm. Lysophospholipase L1 (2-acylglycerophosphoethanolamine, n-C16:0) (periplasm), encoded by WP_089113035.1.
- H2O + Phosphatidylethanolamine (dihexadec-9enoyl, n-C16:1) → 1-Acyl-sn-glycero-3-phosphoethanolamine (n-C16:1) + H+ + Hexadecenoate (n-C16:1) in the periplasm. Phospholipase A2 (phosphatidylethanolamine, n-C16:1) (periplasm), encoded by WP_088409361.1.
- 1-Acyl-sn-glycero-3-phosphoethanolamine (n-C16:1) + H2O → Sn-Glycero-3-phosphoethanolamine + H+ + Hexadecenoate (n-C16:1) in the periplasm. Lysophospholipase L1 (2-acylglycerophosphoethanolamine, n-C16:1) (periplasm), encoded by WP_089113035.1.
- H2O + Phosphatidylethanolamine (dioctadecanoyl, n-C18:0) → 1-Acyl-sn-glycero-3-phosphoethanolamine (n-C18:0) + H+ + Octadecanoate (n-C18:0) in the periplasm. Phospholipase A2 (phosphatidylethanolamine, n-C18:0) (periplasm), encoded by WP_088409361.1.
- 1-Acyl-sn-glycero-3-phosphoethanolamine (n-C18:0) + H2O → Sn-Glycero-3-phosphoethanolamine + H+ + Octadecanoate (n-C18:0) in the periplasm. Lysophospholipase L1 (2-acylglycerophosphoethanolamine, n-C18:0) (periplasm), encoded by WP_089113035.1.
- H2O + Phosphatidylethanolamine (dioctadec-11-enoyl, n-C18:1) → 1-Acyl-sn-glycero-3-phosphoethanolamine (n-C18:1) + H+ + Octadecenoate (n-C18:1) in the periplasm. Phospholipase A2 (phosphatidylethanolamine, n-C18:1) (periplasm), encoded by WP_088409361.1.
- 1-Acyl-sn-glycero-3-phosphoethanolamine (n-C18:1) + H2O → Sn-Glycero-3-phosphoethanolamine + H+ + Octadecenoate (n-C18:1) in the periplasm. Lysophospholipase L1 (2-acylglycerophosphoethanolamine, n-C18:1) (periplasm), encoded by WP_089113035.1.

Genes: WP_007971941.1, WP_089113215.1, WP_005912266.1, WP_005914786.1, WP_007971891.1, WP_089111388.1, WP_089112033.1, WP_005910722.1, WP_003485370.1, WP_080720751.1, WP_057660805.1, WP_007974735.1, WP_007962234.1, WP_089111373.1, WP_089113416.1, WP_089113425.1, WP_089113035.1, WP_007968943.1, WP_089112974.1, WP_005916703.1, WP_088409361.1, WP_089112097.1, WP_005913472.1